Various types of N-glycan biosynthesis - Galdieria sulphuraria
KEGG pathway gsl00513
Organism: Galdieria sulphuraria (Eukaryotes > Plants > Red algae > Bangiophyceae)
The steps and any description are KEGG's general ones. This genome's genes are matched to them by orthology.
Class: Metabolism > Glycan biosynthesis and metabolism

Reactions:
(Glc)3 (GlcNAc)2 (Man)9 (PP-Dol)1 + Protein asparagine => Dolichyl diphosphate + (Glc)3 (GlcNAc)2 (Man)9 (Asn)1. Protein asparagine + G00008 <=> Dolichyl diphosphate + G00009 (R05976, EC 2.4.99.18). Catalysed by dolichyl-diphosphooligosaccharide---protein glycosyltransferase: Gasu_35460; dolichyl-diphosphooligosaccharide---protein glycosyltransferase subunit 1 (ribophorin I): Gasu_55730; dolichyl-diphosphooligosaccharide---protein glycosyltransferase subunit 2 (ribophorin II): Gasu_35050; dolichyl-diphosphooligosaccharide---protein glycosyltransferase subunit DAD1/OST2: Gasu_19630; dolichyl-diphosphooligosaccharide---protein glycosyltransferase subunit DDOST/WBP1: Gasu_21700; oligosaccharyltransferase complex subunit OSTC: Gasu_07440; dolichyl-diphosphooligosaccharide--protein glycosyltransferase subunit KCP2: Gasu_03120.
(GlcNAc)2 (Man)5 (Asn)1 => (GlcNAc)2 (Man)9 (Asn)1. GDP-D-mannose + G10694 <=> GDP + G01813 (R08599, EC 2.4.1.232). Catalysed by alpha 1,6-mannosyltransferase: Gasu_17110, Gasu_59940.
(GlcNAc)2 (Man)5 (Asn)1 => (GlcNAc)3 (Man)5 (Asn)1. UDP-N-acetyl-D-glucosamine + G00012 <=> UDP + G00013 (R05983, EC 2.4.1.101). Catalysed by alpha-1,3-mannosyl-glycoprotein beta-1,2-N-acetylglucosaminyltransferase: Gasu_02010.
(GlcNAc)3 (Man)3 (Asn)1 => (GlcNAc)4 (Man)3 (Asn)1. UDP-N-acetyl-D-glucosamine + G00014 <=> UDP + G00015 (R05985, EC 2.4.1.143). Catalysed by alpha-1,6-mannosyl-glycoprotein beta-1,2-N-acetylglucosaminyltransferase: Gasu_16260.
UDP-N-acetyl-D-glucosamine + N-Acetyl-D-glucosaminyldiphosphodolichol <=> UDP + N,N'-Chitobiosyldiphosphodolichol (R05970, EC 2.4.1.141). Catalysed by beta-1,4-N-acetylglucosaminyltransferase: Gasu_36100; beta-1,4-N-acetylglucosaminyltransferase: Gasu_37380.
GDP-D-mannose + N,N'-Chitobiosyldiphosphodolichol <=> GDP + G00003 (R05972, EC 2.4.1.142). Catalysed by beta-1,4-mannosyltransferase: Gasu_12290.
GDP-D-mannose + G00003 <=> GDP + G00004 (R05973, EC 2.4.1.132). Catalysed by alpha-1,3/alpha-1,6-mannosyltransferase: Gasu_57500.
G00005 + GDP-D-mannose <=> G10526 + GDP (R06127, EC 2.4.1.131). Catalysed by alpha-1,2-mannosyltransferase: Gasu_42280.
G10526 + GDP-D-mannose <=> G00006 + GDP (R06128, EC 2.4.1.131). Catalysed by alpha-1,2-mannosyltransferase: Gasu_42280.
GDP-D-mannose + G00004 <=> GDP + G00005 (R06238, EC 2.4.1.257). Catalysed by alpha-1,3/alpha-1,6-mannosyltransferase: Gasu_57500.
Dolichyl phosphate D-mannose + G00006 <=> Dolichyl phosphate + G10595 (R06258, EC 2.4.1.258). Catalysed by alpha-1,3-mannosyltransferase: Gasu_08400.
Dolichyl phosphate D-mannose + G10596 <=> Dolichyl phosphate + G10597 (R06260, EC 2.4.1.260). Catalysed by alpha-1,6-mannosyltransferase: Gasu_59850.
Dolichyl phosphate D-mannose + G10597 <=> Dolichyl phosphate + G00007 (R06261, EC 2.4.1.261). Catalysed by alpha-1,2-mannosyltransferase: Gasu_08940.

Modules complete in this genome:
N-glycosylation by oligosaccharyltransferase (M00072)
